CDP-diacylglycerol biosynthesis in Streptomyces showdoensis

Class: Phospholipid metabolism. Proteins placed by automatic annotation (unreviewed entries).

Sub-pathway: CDP-diacylglycerol from sn-glycerol 3-phosphate
Step 3 of 3: phosphatidate cytidylyltransferase (EC 2.7.7.41). Genes: VO63_00885 (A0A2P2GWC5)
  a 1,2-diacyl-sn-glycero-3-phosphate + CTP + H(+) = a CDP-1,2-diacyl-sn-glycerol + diphosphate [RHEA:16229]
